Clusters of the STRING functional association network
Organism: Roseibium album

Mixed, incl. Solute-binding family 1, conserved site, and TOBE domain: msmE_1, lacF_1, araQ_1, iolG_1, malK_1
Glycerophosphoryl diester phosphodiesterase family, and Carbohydrate transmembrane transporter activity: CTQ79254.1, malF, sugB_9, malK_13, ugpQ
Mixed, incl. Cys/Met metabolism, pyridoxal phosphate-dependent enzyme, and ABC transporter, maltose/maltodextrin import, MalK-like: malK_3, sugB_4, sugA_3, CTQ68439.1, mdeA_2, lutR_4
Mixed, incl. TOBE domain, and TOBE domain: malK_11, sugC_2, sugB_7, sugA_6, CTQ71477.1
Mixed, incl. Six-hairpin glycosidase-like superfamily, and TOBE domain: malK_6, CTQ68877.1, ycjP_3, ycjO_1, CTQ68887.1
Mixed, incl. TOBE domain, and ATP-binding cassette (ABC) transporter complex, substrate-binding subunit-containing: ydjH_3, ugpC_3, araQ_2, lacF_4, malE
ABC transporter, ferric cation import, FbpC, and Bacterial extracellular solute-binding protein: sugB_5, sugA_4, ugpC_4, malK_5, CTQ68853.1
Mixed, incl. Mannitol dehydrogenase, and TOBE domain: CTQ68636.1, lacF_5, ycjP_2, malK_4, mtlK_1
Mixed, incl. MalK, OB fold domain, and Oxidoreductase family, C-terminal alpha/beta domain: yteT, ycjO_3, ycjP_5, CTQ80795.1, malK_15
Mixed, incl. Cobalt ion binding, and Oxidoreductase family, NAD-binding Rossmann fold: cycB_2, ycjO_2, ycjP_4, CTQ78094.1, iolG_3
Gluconate utilization, and KDPG/KHG aldolase: gndA, zwf, edd, eda, glk
Mixed, incl. Oxidoreductase family, C-terminal alpha/beta domain, and MalK, OB fold domain: msmE_3, lacF_10, araQ_8, malK_12, pht4, yvaA_2, iolG_2
Mixed, incl. Galactonate catabolic process, and Galactosidase activity: ugpC_5, kdgR, msmE_2, lacF_6, araQ_3, rafA, kduD_2, CTQ69019.1, dgoA, araB_2, CTQ69027.1
Galactonate catabolic process, and Galactosidase activity: rafA, kduD_2, CTQ69019.1, dgoA, araB_2, CTQ69027.1
Mixed, incl. Helix_turn_helix isocitrate lyase regulation, and MalK, OB fold domain: ugpC_5, kdgR, msmE_2, lacF_6, araQ_3
Mixed, incl. FGGY family of carbohydrate kinases, C-terminal domain, and Putative sugar-binding domain: ugpC_1, ydfG_1, CTQ67482.1, sugB_1, lacF_2, fucA_2, CTQ67486.1, egsA, sorC, xylB_1, CTQ67490.1, xylB_2, CTQ67492.1, glpD_1, yoaD_1, eryA, sugC_1, ugpC_2, sugB_2, sugA_1, CTQ67500.1, lsrR_1, mgsA
Mixed, incl. FGGY family of carbohydrate kinases, C-terminal domain, and Haloacid dehalogenase-like hydrolase: CTQ67490.1, xylB_2, CTQ67492.1, yoaD_1, eryA, sugC_1, ugpC_2, sugB_2, sugA_1, CTQ67500.1
Mixed, incl. ABC transporter, ferric cation import, FbpC, and Bacterial extracellular solute-binding protein: sugC_1, ugpC_2, sugB_2, sugA_1, CTQ67500.1
Mostly uncharacterized, incl. Transport-associated OB, type 1, and Haloacid dehalogenase-like hydrolase: ugpC_1, ydfG_1, CTQ67482.1, sugB_1, lacF_2, fucA_2, CTQ67486.1, egsA, sorC, xylB_1, mgsA
Mixed, incl. Transport-associated OB, type 1, and Biotin metabolism: ugpC_1, ydfG_1, CTQ67482.1, sugB_1, lacF_2
Mixed, incl. Polyketide metabolic process, and Bacterial extracellular solute-binding protein: exuR, CTQ67561.1, CTQ67564.1, lacF_3, sugB_3, CTQ67575.1, CTQ67578.1, CTQ80691.1, CTQ80692.1, CTQ80694.1, CTQ80695.1, rbsR_1, gno_5, CTQ80698.1, hpsN_2, CTQ80700.1, CTQ80702.1, sugB_10, araP, CTQ80706.1, ugpC_12, CTQ80708.1
Mixed, incl. Polyketide metabolic process, and Histidinol dehydrogenase: CTQ80694.1, CTQ80695.1, rbsR_1, gno_5, CTQ80698.1, hpsN_2, CTQ80700.1, CTQ80702.1, sugB_10, araP, CTQ80706.1, ugpC_12
SnoaL-like polyketide cyclase, and Histidinol dehydrogenase: CTQ80694.1, CTQ80695.1, rbsR_1, CTQ80698.1, hpsN_2
Transketolase activity, and Pentose-phosphate shunt: rpe, prs_1, rpiA, dxs_2, tktB, algC
Polyketide metabolic process, and Bacterial extracellular solute-binding protein: CTQ80700.1, CTQ80702.1, sugB_10, araP, CTQ80706.1
Polyketide metabolic process, and Bacterial extracellular solute-binding protein: CTQ67564.1, lacF_3, sugB_3, CTQ67575.1, CTQ67578.1
Mixed, incl. ABC-type polyamine transporter activity, and Polyamine binding: ydcV_1, potH_1, potA_1, potF_1, CTQ67730.1, ydcV_2, potB_1, CTQ67739.1, malK_2, potF_2, potA_3, potB_3, ydcV_4, CTQ69109.1, cysW_2, malK_8, CTQ70709.1, malK_10, potB_4, sugB_6, CTQ70725.1, phnS_1, potA_4, ydcU, CTQ75178.1, potA_5, cysW_3, phnS_2, futA1, cysT, ydcV_5, potH_2, potA_7, potF_3, fbpC_2, phnV_2, potB_5, CTQ80753.1, potA_8, ade2, rihC, potA_9, ydcV_6, potH_3, potD_2, CTQ81038.1, cysA_5, potH_4, ydcV_7, potB_6, CTQ81063.1, ugpC_13
ABC-type polyamine transporter activity, and Polyamine binding: ydcV_1, potH_1, potA_1, potF_1, CTQ67730.1, ydcV_2, potB_1, CTQ67739.1, malK_2, potF_2, potA_3, potB_3, ydcV_4, CTQ70709.1, malK_10, potB_4, sugB_6, CTQ70725.1, ydcV_5, potH_2, potA_7, potF_3, phnV_2, potB_5, CTQ80753.1, potA_8, ade2, rihC, potA_9, ydcV_6, potH_3, potD_2, ydcV_7, potB_6, CTQ81063.1, ugpC_13
ABC-type polyamine transporter activity, and Polyamine binding: ydcV_1, potH_1, potA_1, potF_1, CTQ67730.1, ydcV_2, potB_1, CTQ67739.1, malK_2, potF_2, potA_3, potB_3, ydcV_4, CTQ70709.1, malK_10, potB_4, sugB_6, CTQ70725.1, ydcV_5, potH_2, potA_7, potF_3, phnV_2, potB_5, CTQ80753.1, potA_8, ydcV_7, potB_6, CTQ81063.1, ugpC_13
Polyamine transport, and ABC-type polyamine transporter activity: ydcV_1, potH_1, potA_1, potF_1, CTQ67730.1, ydcV_2, potB_1, CTQ67739.1, malK_2, potF_2, potA_3, potB_3, ydcV_4, ydcV_5, potH_2, potA_7, potF_3, phnV_2, potB_5, CTQ80753.1, potA_8, ydcV_7, potB_6, CTQ81063.1, ugpC_13
Polyamine transport, and ABC-type polyamine transporter activity: ydcV_1, potH_1, potA_1, potF_1, potF_2, potA_3, potB_3, ydcV_4, ydcV_5, potH_2, potA_7, potF_3, ydcV_7, potB_6, CTQ81063.1, ugpC_13
Mixed, incl. Spermidine/putrescine ABC transporter, ATP-binding subunit, and Polyamine binding: ydcV_5, potH_2, potA_7, potF_3, ydcV_7, potB_6, CTQ81063.1, ugpC_13
Mixed, incl. Bacterial extracellular solute-binding protein, and Asp/Glu/hydantoin racemase: CTQ67730.1, ydcV_2, potB_1, CTQ67739.1, malK_2
Mixed, incl. Bacterial extracellular solute-binding protein, and ROK family: CTQ70709.1, malK_10, potB_4, sugB_6, CTQ70725.1
Mixed, incl. Adenine deaminase, and Polyamine binding: ade2, rihC, potA_9, ydcV_6, potH_3, potD_2
Ferric binding protein, and Polyamine transmembrane transport: CTQ69109.1, cysW_2, malK_8, potA_5, cysW_3, phnS_2, futA1, cysT, fbpC_2, CTQ81038.1, cysA_5, potH_4
Mixed, incl. Ferric binding protein, and ABC transporter, ferric cation import, FbpC: futA1, cysT, fbpC_2, CTQ81038.1, cysA_5, potH_4
Mixed, incl. Thiamine transport, and ABC transporter, ferric cation import, FbpC: CTQ69109.1, cysW_2, malK_8, potA_5, cysW_3, phnS_2
Mixed, incl. NADPH binding, and glycerol-3-phosphate catabolic process: CTQ67845.1, CTQ67848.1, CTQ67852.1, odh, potD_1, potB_2, ydcV_3, potA_2
Mixed, incl. Inositol monophosphatase, metal-binding site, and Thiamine transport: suhB_4, CTQ77013.1, phnV_1, potA_6, CTQ77025.1
